One subsystem of EMBL GEMs Aminobacter aminovorans KCTC 2477, a genome-scale metabolic model of Aminobacter aminovorans KCTC 2477: 6 reactions and 6 genes.
The model file names no subsystems; reactions are grouped by the subsystem or pathway that their identifiers have in BiGG, VMH, KEGG or MetaCyc, so a group may be only a fragment of its pathway.

- ATP + Deamino-NAD+ + L-Glutamine + H2O -> AMP + L-Glutamate + H+ + Nicotinamide adenine dinucleotide + Diphosphate in the cytosol. Nicotinate-mononucleotide adenylyltransferase (EC 6.3.5.1), encoded by WP_067960163.1 or WP_067962580.1.
- H2O + NMN -> Phosphate + N Ribosylnicotinamide C11H15N2O5 in the cytosol. Nicotinamide ribonucleotide phosphohydrolase (EC 3.1.3.5), encoded by WP_067966249.1 or WP_067967867.1.
- Phosphate + N Ribosylnicotinamide C11H15N2O5 <-> H+ + Nicotinamide + Alpha-D-Ribose 1-phosphate in the cytosol. Purine nucleoside phosphorylase (EC 2.4.2.1), encoded by WP_067954649.1 or WP_067961787.1.
- H+ + Nicotinate + Alpha-D-Ribose 1-phosphate -> Phosphate + Nicotinate D-ribonucleoside in the cytosol. Nucleotide phosphatase (EC 2.4.2.1), encoded by WP_067954649.1.
- ATP + Nicotinate D-ribonucleoside -> ADP + H+ + Nicotinate D-ribonucleotide in the cytosol. Nicotinate D-ribonucleotide synthase (ATP) (EC 2.7.1.173), encoded by WP_067967867.1.
- H2O + Nicotinate D-ribonucleotide -> Phosphate + Nicotinate D-ribonucleoside in the cytosol. 5'-nucleotidase (EC 3.1.3.5), encoded by WP_067966249.1.

Subsystem: NAD Metabolism